Naphthalene degradation - Morganella morganii
KEGG pathway mmk00626
Organism: Morganella morganii (Prokaryotes > Bacteria > Enterobacteria > Morganella)
Genes are placed on KEGG's reference pathway by orthology. The organism may not use every step.
Class: Metabolism > Xenobiotics biodegradation and metabolism

## Reactions
  1-Hydroxymethylnaphthalene => 1-Naphthaldehyde. 1-Hydroxymethylnaphthalene + NAD+ <=> 1-Naphthaldehyde + NADH + H+ (R06917, EC 1.1.1.1). Catalysed by S-(hydroxymethyl)glutathione dehydrogenase / alcohol dehydrogenase: MU9_1071; acetaldehyde dehydrogenase / alcohol dehydrogenase: MU9_2315; alcohol dehydrogenase, propanol-preferring: MU9_3164.
  (2-Naphthyl)methanol => 2-Naphthaldehyde. (2-Naphthyl)methanol + NAD+ <=> 2-Naphthaldehyde + NADH + H+ (R06927, EC 1.1.1.1). Catalysed by S-(hydroxymethyl)glutathione dehydrogenase / alcohol dehydrogenase: MU9_1071; acetaldehyde dehydrogenase / alcohol dehydrogenase: MU9_2315; alcohol dehydrogenase, propanol-preferring: MU9_3164.
